Vesicle trafficking > multi-pathway trafficking regulation > clathrin coated vesicle (CCV) machinery > clathrin triskelion structure > light chain
Spirodela polyrhiza, MapMan bin assignment (MapMan store resource 545)

Identifier: 22.5.1.1.2
Parent bin: Vesicle trafficking > multi-pathway trafficking regulation > clathrin coated vesicle (CCV) machinery > clathrin triskelion structure

Genes assigned to this bin (2):
- spipo16g0034200
- spipo11g0052000
